MapMan bin: Solute transport > channels > anion channel (SLAC)
Species: Triticum aestivum
Database: MapMan bin assignment (PLAZA 5.0)
Identifier: 24.3.10
Parent bin: Solute transport > channels

Genes assigned to this bin (37):
- LOC123054121 (guard cell S-type anion channel SLAC1)
- LOC123057574 (S-type anion channel SLAH2)
- LOC123058158 (S-type anion channel SLAH2-like)
- LOC123058215 (S-type anion channel SLAH1)
- LOC123061527 (S-type anion channel SLAH2)
- LOC123064319 (S-type anion channel SLAH2)
- LOC123065207 (S-type anion channel SLAH3)
- LOC123065280 (S-type anion channel SLAH1)
- LOC123069829 (S-type anion channel SLAH2-like)
- LOC123070169 (S-type anion channel SLAH2)
- LOC123073654 (S-type anion channel SLAH2)
- LOC123074343 (S-type anion channel SLAH2)
- LOC123074405 (S-type anion channel SLAH1)
- LOC123078604 (S-type anion channel SLAH2)
- LOC123082423 (S-type anion channel SLAH2-like)
- LOC123082432 (S-type anion channel SLAH2-like)
- LOC123089625 (S-type anion channel SLAH2-like)
- LOC123097486 (S-type anion channel SLAH3-like)
- LOC123100326 (S-type anion channel SLAH2)
- LOC123100417 (S-type anion channel SLAH2-like)
- LOC123100428 (S-type anion channel SLAH2-like)
- LOC123109972 (S-type anion channel SLAH2)
- LOC123148605 (S-type anion channel SLAH2)
- LOC123161260 (S-type anion channel SLAH2-like)
- LOC123166838 (S-type anion channel SLAH2)
- LOC123176614 (S-type anion channel SLAH2-like)
- LOC123178020 (S-type anion channel SLAH2)
- LOC123178031 (S-type anion channel SLAH2)
- LOC123178044 (S-type anion channel SLAH2-like)
- LOC123182675 (S-type anion channel SLAH2-like)
- LOC123182692 (S-type anion channel SLAH2-like)
- LOC123183291 (S-type anion channel SLAH2)
- LOC123183292 (S-type anion channel SLAH2-like)
- LOC123190013 (guard cell S-type anion channel SLAC1)
- TraesCS1A03G1030300
- TraesCS1B03G1221400
- TraesCS2B03G1060400
